Organism: Galbula dea. Proteins placed by automatic annotation (unreviewed entries).

Other members. Genes: Pias1_0 (GALDEA_R07257, A0A7K9SEC1), Nsmce2 (GALDEA_R01947, A0A7K9SKY2), Pias4 (GALDEA_R13327, A0A7K9SY93), Pias2 (GALDEA_R01412, A0A7K9T070)

Pathway: protein sumoylation (protein modification) in Galbula dea.
